Pathway: Butanoate metabolism - Drosophila miranda
KEGG pathway dmn00650
Organism: Drosophila miranda (Eukaryotes > Animals > Insects > Diptera)
The steps and any description are KEGG's general ones. This genome's genes are matched to them by orthology.
Class: Metabolism > Carbohydrate metabolism

GABA (gamma-Aminobutyrate) shunt (module M00027, complete in this genome):
Step 1: L-Glutamate => 4-Aminobutanoate. L-Glutamate <=> 4-Aminobutanoate + CO2 (R00261, EC 4.1.1.15). Catalysed by glutamate decarboxylase: Gad1 (108153388).
Step 2: 4-Aminobutanoate <=> Succinate semialdehyde. 4-Aminobutanoate + 2-Oxoglutarate <=> Succinate semialdehyde + L-Glutamate (R01648, EC 2.6.1.19). Catalysed by 4-aminobutyrate aminotransferase / (S)-3-amino-2-methylpropionate transaminase: Gabat (108153319).
Step 3: Succinate semialdehyde => Succinate. Succinate semialdehyde + NAD+ + H2O <=> Succinate + NADH + H+ (R00713, EC 1.2.1.24). Catalysed by succinate-semialdehyde dehydrogenase: Ssadh (108157182).

Ketone body biosynthesis, acetyl-CoA => acetoacetate/3-hydroxybutyrate/acetone (module M00088, partly present):
Step 1: Acetyl-CoA <=> Acetoacetyl-CoA. 2 Acetyl-CoA <=> CoA + Acetoacetyl-CoA (R00238, EC 2.3.1.9). Catalysed by acetyl-CoA C-acetyltransferase: Acat2 (108151204), Acat1 (108155958).
Step 2: Acetoacetyl-CoA + Acetyl-CoA => (S)-3-Hydroxy-3-methylglutaryl-CoA. (S)-3-Hydroxy-3-methylglutaryl-CoA + CoA <=> Acetyl-CoA + H2O + Acetoacetyl-CoA (R01978, EC 2.3.3.10). Catalysed by hydroxymethylglutaryl-CoA synthase: 108158767, 117185728.
Step 3: (S)-3-Hydroxy-3-methylglutaryl-CoA => Acetoacetate + Acetyl-CoA. (S)-3-Hydroxy-3-methylglutaryl-CoA <=> Acetyl-CoA + Acetoacetate (R01360, EC 4.1.3.4). Catalysed by hydroxymethylglutaryl-CoA lyase: 108162118.
Step 4: Acetoacetate <=> (R)-3-Hydroxybutanoate. (R)-3-Hydroxybutanoate + NAD+ <=> Acetoacetate + NADH + H+ (R01361, EC 1.1.1.30). Catalysed by 3-hydroxybutyrate dehydrogenase: 108164732.
Step 5: From the product of step 3: Acetoacetate => Acetone. Reaction R01366. No gene is listed for this step.

Further reactions:
  Acetoacetate <=> Acetoacetyl-CoA. Succinyl-CoA + Acetoacetate <=> Succinate + Acetoacetyl-CoA (R00410, EC 2.8.3.5). Catalysed by 3-oxoacid CoA-transferase: SCOT (108151741).
  Butanoyl-CoA => Crotonoyl-CoA. Butanoyl-CoA + FAD <=> FADH2 + Crotonoyl-CoA (R01175, EC 1.3.8.1). Catalysed by butyryl-CoA dehydrogenase: Arc42 (108155181), 108157787.
  Crotonoyl-CoA <=> (S)-3-Hydroxybutanoyl-CoA. (S)-3-Hydroxybutanoyl-CoA <=> Crotonoyl-CoA + H2O (R03026, EC 4.2.1.17). Catalysed by enoyl-CoA hydratase: Echs1 (108160619), 117193972; enoyl-CoA hydratase / long-chain 3-hydroxyacyl-CoA dehydrogenase: Mtpalpha (108161786).
  2-Oxoglutarate => 2-Hydroxyglutarate. 2-Hydroxyglutarate + FAD <=> 2-Oxoglutarate + FADH2 (R03534, EC 1.1.99.2). Catalysed by 2-hydroxyglutarate dehydrogenase: L2HGDH (108162904).

Modules complete in this genome:
  GABA (gamma-Aminobutyrate) shunt (M00027)
